# beta-Lactam resistance - Mycolicibacterium tokaiense
KEGG pathway mty01501
Organism: Mycolicibacterium tokaiense (Prokaryotes > Bacteria > Actinomycetota > Mycolicibacterium)
Genes are placed on KEGG's reference pathway by orthology. The organism may not use every step.
Class: Human Diseases > Drug resistance: antimicrobial

Interactions and regulation (reference wiring, genes placed by orthology):
* MTOK_10310 [nagZ] indirectly inhibits blaI.
* blaI represses expression of MTOK_41190 [penP]/MTOK_51850 [penP].
* MTOK_41190 [penP]/MTOK_51850 [penP] inhibits beta-Lactam antibiotics.
* beta-Lactam antibiotics inhibits pbpB.
* beta-Lactam antibiotics activates MTOK_48870 [blaR1].
* MTOK_48870 [blaR1] inhibits blaI.

Genes:
* MTOK_10310: glycosyl hydrolase [K01207; EC 3.2.1.52]
* MTOK_48870: integral membrane protein [K02172]
* blaI (MTOK_48860): transcriptional regulator BlaI [K02171]
* MTOK_41190: beta-lactamase [K17836; EC 3.5.2.6]
* MTOK_51850: beta-lactamase [K17836; EC 3.5.2.6]
* pbpB (MTOK_54780): penicillin-binding protein PbpB [K03587; EC 3.4.16.4]

Modules complete in this genome:
* beta-Lactam resistance, Bla system (M00627)
